DNA replication in Lonsdalea quercina

Class: Genetic information processing. Proteins placed by automatic annotation (unreviewed entries).

Member: ribonucleoside-diphosphate reductase (EC 1.17.4.1). Genes: SAMN02982996_00342 (A0A1H3W5F3), SAMN02982996_02613 (A0A1H4ECN1), SAMN02982996_02614 (A0A1H4EDF6)
  a 2'-deoxyribonucleoside 5'-diphosphate + [thioredoxin]-disulfide + H2O = a ribonucleoside 5'-diphosphate + [thioredoxin]-dithiol [RHEA:23252]
Other members. Genes: SAMN02982996_00343 (A0A1H3W583)
